# 5-hydroxytryptamine receptor 6 (Htr6, UniProt P31388)

Organism: Rattus norvegicus

## Function
This is one of the several different receptors for 5-hydroxytryptamine (serotonin), a biogenic hormone that functions as a neurotransmitter, a hormone, and a mitogen. The activity of this receptor is mediated by G proteins that stimulate adenylate cyclase. It has a high affinity for tricyclic psychotropic drugs (PubMed:7680751). Controls pyramidal neurons migration during corticogenesis, through the regulation of CDK5 activity (By similarity). Is an activator of TOR signaling (By similarity).

## Transport
Serotonin: Extracellular Space => Cytosol; transporter in Brain, Cell Membrane

## Reactions it takes part in
5-hydroxytryptamine receptor 6 + Guanosine triphosphate => 5-hydroxytryptamine receptor 6 + Guanosine diphosphate + Guanine nucleotide-binding protein gamma-beta + Guanine nucleotide-binding protein alpha; catalysed by Guanine nucleotide-binding protein alpha-beta-gamma